One subsystem of EMBL GEMs Leptospira borgpetersenii serovar Hardjo bovis str L550, a genome-scale metabolic model of Leptospira borgpetersenii serovar Hardjo bovis str L550: 12 reactions and 10 genes.
The model file names no subsystems; reactions are grouped by the subsystem or pathway that their identifiers have in BiGG, VMH, KEGG or MetaCyc, so a group may be only a fragment of its pathway.

- L-Aspartate + ATP <-> 4-Phospho-L-aspartate + ADP in the cytosol. Aspartate kinase (EC 2.7.2.4), encoded by WP_011670872.1.
- L-Allo-threonine + NADP+ <-> L-2-Amino-3-oxobutanoate + H+ + NADPH in the cytosol. L-allo-threonine dehydrogenase (EC 1.1.1.381), encoded by WP_002739544.1 or WP_011671149.1.
- L-Homoserine + NADP+ <-> L-Aspartate 4-semialdehyde + H+ + NADPH in the cytosol. Homoserine dehydrogenase (NADPH) (EC 1.1.1.3), encoded by WP_011669279.1.
- L-Aspartate 4-semialdehyde + Pyruvate -> 2,3-Dihydrodipicolinate + H+ + 2 H2O in the cytosol. Dihydrodipicolinate synthase, encoded by WP_011669744.1.
- 2,3-Dihydrodipicolinate + H+ + NADPH -> NADP+ + 2,3,4,5-Tetrahydrodipicolinate in the cytosol. Dihydrodipicolinate reductase (NADPH) (EC 1.3.1.26), encoded by WP_011669745.1.
- H2O + Succinyl-CoA + 2,3,4,5-Tetrahydrodipicolinate -> CoA + N-Succinyl-2-L-amino-6-oxoheptanedioate in the cytosol. Tetrahydrodipicolinate succinylase (EC 2.3.1.117), no gene assigned.
- 2-Oxoglutarate + N-Succinyl-LL-2,6-diaminoheptanedioate <-> L-Glutamate + N-Succinyl-2-L-amino-6-oxoheptanedioate in the cytosol. Succinyldiaminopimelate transaminase (EC 2.6.1.17), no gene assigned.
- ATP + L-Homoserine -> ADP + H+ + O-Phospho-L-homoserine in the cytosol. Homoserine kinase (EC 2.7.1.39), encoded by WP_011670101.1.
- H2O + O-Phospho-L-homoserine -> Phosphate + L-Threonine in the cytosol. Threonine synthase (EC 4.2.3.1), no gene assigned.
- H2O + N-Succinyl-LL-2,6-diaminoheptanedioate -> LL-2,6-Diaminoheptanedioate + Succinate in the cytosol. Succinyl-diaminopimelate desuccinylase (EC 3.5.1.18), encoded by WP_011671232.1.
- LL-2,6-Diaminoheptanedioate <-> Meso-2,6-Diaminoheptanedioate in the cytosol. Diaminopimelate epimerase (EC 5.1.1.7), encoded by WP_002727865.1.
- Meso-2,6-Diaminoheptanedioate + H+ -> CO2 + L-Lysine in the cytosol. Diaminopimelate decarboxylase (EC 4.1.1.20), encoded by WP_011671058.1.

Subsystem: Threonine and Lysine Metabolism